EMBL GEMs Hymenobacter coccineus CCM 8649: Lipopolysaccharide Biosynthesis / Recycling
Organism: Hymenobacter coccineus CCM 8649
70 reactions and 33 genes.
The model file names no subsystems; reactions are grouped by the subsystem or pathway that their identifiers have in BiGG, VMH, KEGG or MetaCyc, so a group may be only a fragment of its pathway.

1. 3-deoxy -D-manno-octulosonic -acid 8-phosphate synthase (KDOPS), EC 2.5.1.55
   D-Arabinose 5-phosphate + H2O + Phosphoenolpyruvate → 3-Deoxy-D-manno-octulosonate 8-phosphate + Phosphate  (cytosol)
   Genes: WP_070746289.1

2. 3-deoxy-manno-octulosonate-8-phosphatase (KDOPP), EC 3.1.3.45
   H2O + 3-Deoxy-D-manno-octulosonate 8-phosphate → 3-Deoxy-D-manno-2-octulosonate + Phosphate  (cytosol)
   Genes: WP_070739975.1

3. 3-deoxy-manno-octulosonate cytidylyltransferase (KDOCT2), EC 2.7.7.38
   CTP + 3-Deoxy-D-manno-2-octulosonate → CMP-3-deoxy-D-manno-octulosonate + Diphosphate  (cytosol)
   Genes: WP_070745061.1

4. 3-deoxy-D-manno-octulosonic acid transferase (MOAT), EC 2.4.99.12
   CMP-3-deoxy-D-manno-octulosonate + 2,3,2'3'-Tetrakis(beta-hydroxymyristoyl)-D-glucosaminyl-1,6-beta-D-glucosamine 1,4'-bisphosphate → CMP + H+ + KDO-lipid IV(A)  (cytosol)
   Genes: WP_094123165.1

5. 3-deoxy-D-manno-octulosonic acid transferase (MOAT2), EC 2.4.99.13
   CMP-3-deoxy-D-manno-octulosonate + KDO-lipid IV(A) → CMP + H+ + KDO(2)-lipid IV(A)  (cytosol)
   Genes: WP_094123165.1

6. Endotoxin Synthesis (lauroyl transferase) (EDTXS1), EC 2.3.1.241
   Dodecanoyl-ACP (n-C12:0ACP) + KDO(2)-lipid IV(A) → Acyl carrier protein + KDO(2)-lipid IV(A) with laurate  (cytosol)

7. UDP-N-acetylglucosamine acyltransferase (UAGAAT), EC 2.3.1.129
   (R)-3-Hydroxytetradecanoyl-[acyl-carrier protein] + UDP-N-acetyl-D-glucosamine ⇌ Acyl carrier protein + UDP-3-O-(3-hydroxytetradecanoyl)-N-acetylglucosamine  (cytosol)
   Genes: WP_070741680.1

8. UDP-2-N-acetylglucose-2,3-diamine acyltransferase (UAGAATN)
   (R)-3-Hydroxytetradecanoyl-[acyl-carrier protein] + UDP-2-N-acetylglucose-2,3-diamine ⇌ Acyl carrier protein + H+ + UDP-3-N-(3-hydroxytetradecanoyl)-2-N-acetylglucosediamine  (cytosol)
   Genes: WP_070741680.1

9. UDP-3-N-2-N-acetylglucosediamine deacetylase (UHGADAN)
   H2O + UDP-3-N-(3-hydroxytetradecanoyl)-2-N-acetylglucosediamine → Acetate + UDP-3-N-(3-hydroxytetradecanoyl)-glucose-2,3-diamine  (cytosol)

10. UDP-3-N-(3-hydroxymyristoyl)glucosediamine 2-N-acyltransferase (U23GAATN)
   (R)-3-Hydroxytetradecanoyl-[acyl-carrier protein] + UDP-3-N-(3-hydroxytetradecanoyl)-glucose-2,3-diamine → Acyl carrier protein + H+ + UDP-2,3-bis(3-hydroxytetradecanoyl)glucosediamine  (cytosol)
   Genes: WP_070741686.1

11. Lipid A disaccaride synthase (glucosediaminyl) (LPADSSN)
   2,3-Bis(3-hydroxytetradecanoyl)-beta-D-glucosediamine 1-phosphate + UDP-2,3-bis(3-hydroxytetradecanoyl)glucosediamine → H+ + UDP + Lipid A Disaccharide (glucosediaminyl)  (cytosol)
   Genes: WP_070740657.1

12. Tetraacyldisaccharide 4'kinase (glucosediaminyl) (TDSKN)
   ATP + Lipid A Disaccharide (glucosediaminyl) → ADP + H+ + 2,3,2'3'-Tetrakis(beta-hydroxymyristoyl)-D-glucosaminyl-1,6-beta-D-glucosediaminyl 1,4'-bisphosphate  (cytosol)
   Genes: WP_070744711.1

13. 3-deoxy-D-manno-octulosonic acid transferase (glucosediaminyl) (MOATN)
   CMP-3-deoxy-D-manno-octulosonate + 2,3,2'3'-Tetrakis(beta-hydroxymyristoyl)-D-glucosaminyl-1,6-beta-D-glucosediaminyl 1,4'-bisphosphate → CMP + H+ + KDO-lipid IV(A) (glucosediaminyl)  (cytosol)
   Genes: WP_094123165.1

14. 3-deoxy-D-manno-octulosonic acid transferase (glucosediaminyl) (MOAT2N)
   CMP-3-deoxy-D-manno-octulosonate + KDO-lipid IV(A) (glucosediaminyl) → CMP + H+ + KDO(2)-lipid IV(A) (glucosediaminyl)  (cytosol)
   Genes: WP_094123165.1

15. Endotoxin Synthesis (lauroyl transferase) (glucosediaminyl) (EDTXS1N)
   Dodecanoyl-ACP (n-C12:0ACP) + KDO(2)-lipid IV(A) (glucosediaminyl) → Acyl carrier protein + KDO(2)-lipid IV(A) with laurate (glucosediaminyl)  (cytosol)

16. Endotoxin Synthesis (myristoyl transferase) (glucosediaminyl) (EDTXS2N)
   Myristoyl-ACP (n-C14:0ACP) + KDO(2)-lipid IV(A) with laurate (glucosediaminyl) → Acyl carrier protein + KDO(2)-lipid (A) (glucosediaminyl)  (cytosol)

17. Heptosyltransferase I (LPS core synthesis) (glucosediaminyl) (HEPT1N)
   ADP-L-glycero-D-manno-heptose + KDO(2)-lipid (A) (glucosediaminyl) → ADP + H+ + Heptosyl-kdo2-lipidA (glucosediaminyl)  (cytosol)

18. Heptosyltransferase II (LPS core synthesis) (glucosediaminyl) (HEPT2N)
   ADP-L-glycero-D-manno-heptose + Heptosyl-kdo2-lipidA (glucosediaminyl) → ADP + H+ + Heptosyl-heptosyl-kdo2-lipidA (glucosediaminyl)  (cytosol)
   Genes: WP_094123078.1

19. Glucosyltransferase (LPS core synthesis) (glucosediamine) (glucosyl-(1->4Hep1)-heptosyl-(1->3)-heptosyl-(1->5)-kdo2-lipidA) (GLCTR4N)
   UDPglucose + Heptosyl-heptosyl-kdo2-lipidA (glucosediaminyl) → H+ + UDP + Glucosyl-heptosyl-heptosyl-kdo2-lipidA (glucosediamine)  (cytosol)
   Genes: WP_070744194.1

20. Heptosyltransferase (LPS core synthesis) (glucosediamine) (heptosyl-(1->3Hep2)-glucosyl-(1->4Hep1)-heptosyl-(1->3)-heptosyl-(1->5)-kdo2-lipidA) (HEPT5N)
   ADP-L-glycero-D-manno-heptose + Glucosyl-heptosyl-heptosyl-kdo2-lipidA (glucosediamine) → ADP + H+ + Heptosyl-glucosyl-heptosyl-heptosyl-kdo2-lipidA (glucosediamine)  (cytosol)

21. Geobacter metallireucens modelified lipid A transport via ABC system (periplasm) (GM2LIPAabcpp)
   ATP [cytosol] + H2O [cytosol] + Heptosyl-glucosyl-heptosyl-heptosyl-kdo2-lipidA (glucosediamine) [cytosol] → ADP [cytosol] + H+ [cytosol] + Phosphate [cytosol] + Heptosyl-glucosyl-heptosyl-heptosyl-kdo2-lipidA (glucosediamine) [periplasm]
   Genes: WP_070741326.1

22. 4-amino-4-deoxy-L-arabinotransferase (LPS lipid A modification, periplasmic face of membrane)) (LA4NTGM2pp)
   Undecaprenyl phosphate-4-amino-4-deoxy-L-arabinose + Heptosyl-glucosyl-heptosyl-heptosyl-kdo2-lipidA (glucosediamine) → Undecaprenyl phosphate + 4-Amino-4-deoxy-L-arabinose modified core oligosaccharide lipid A (G. metallireducens, variant 2)  (periplasm)

23. G. metallireducens core lipid A transport via ABC system (periplasm to extracellular) (GM2LIPAabctex)
   ATP [cytosol] + H2O [cytosol] + 4-Amino-4-deoxy-L-arabinose modified core oligosaccharide lipid A (G. metallireducens, variant 2) [periplasm] → ADP [cytosol] + H+ [cytosol] + Phosphate [cytosol] + 4-Amino-4-deoxy-L-arabinose modified core oligosaccharide lipid A (G. metallireducens, variant 2) [extracellular space]

24. Undecaprenyl phosphate transport (cytoplasm to periplasm) (UDCPPtppi)
   Undecaprenyl phosphate [periplasm] → Undecaprenyl phosphate [cytosol]

25. Undecaprenyl phosphate-L-Ara4FN transferase (UPLA4FNT)
   Undecaprenyl phosphate + Uridine 5''-diphospho-{beta}-4-deoxy-4-formamido-L-arabinose → Undecaprenyl phosphate-4-amino-4-formyl-L-arabinose + UDP  (cytosol)
   Genes: WP_070742284.1 or WP_070742696.1 or WP_070745875.1

26. Undecaprenyl phosphate-L-Ara4FN formylase (UPLA4FNF)
   H2O + Undecaprenyl phosphate-4-amino-4-formyl-L-arabinose → Formate + Undecaprenyl phosphate-4-amino-4-deoxy-L-arabinose  (cytosol)

27. Transport (cytoplasm to periplasm) (ULA4Ntppi)
   Undecaprenyl phosphate-4-amino-4-deoxy-L-arabinose [cytosol] → Undecaprenyl phosphate-4-amino-4-deoxy-L-arabinose [periplasm]

28. UDP-N-2,N-3-di-(3-hydroxyacyl)glucosediamine pyrophosphatase (USHDN)
   H2O + UDP-2,3-bis(3-hydroxytetradecanoyl)glucosediamine → 2 H+ + UMP + 2,3-Bis(3-hydroxytetradecanoyl)-beta-D-glucosediamine 1-phosphate  (cytosol)

29. UDP-3-O-acetylglucosamine deacetylase (UHGADA), EC 3.5.1.108
   H2O + UDP-3-O-(3-hydroxytetradecanoyl)-N-acetylglucosamine → Acetate + UDP-3-O-(3-hydroxytetradecanoyl)-D-glucosamine  (cytosol)
   Genes: WP_070741683.1

30. UDP-3-O-(3-hydroxymyristoyl)glucosamine acyltransferase (U23GAAT), EC 2.3.1.191
   (R)-3-Hydroxytetradecanoyl-[acyl-carrier protein] + UDP-3-O-(3-hydroxytetradecanoyl)-D-glucosamine → Acyl carrier protein + H+ + UDP-2,3-bis(3-hydroxytetradecanoyl)glucosamine  (cytosol)
   Genes: WP_070741686.1

31. Lipid A disaccaride synthase (LPADSS), EC 2.4.1.182
   2,3-Bis(3-hydroxytetradecanoyl)-beta-D-glucosaminyl 1-phosphate + UDP-2,3-bis(3-hydroxytetradecanoyl)glucosamine → H+ + Lipid A Disaccharide + UDP  (cytosol)
   Genes: WP_070740657.1

32. Tetraacyldisaccharide 4'kinase (TDSK), EC 2.7.1.130
   ATP + Lipid A Disaccharide → ADP + H+ + 2,3,2'3'-Tetrakis(beta-hydroxymyristoyl)-D-glucosaminyl-1,6-beta-D-glucosamine 1,4'-bisphosphate  (cytosol)
   Genes: WP_070744711.1

33. UDP-sugar hydrolase (USHD), EC 3.6.1.54
   H2O + UDP-2,3-bis(3-hydroxytetradecanoyl)glucosamine → 2 H+ + 2,3-Bis(3-hydroxytetradecanoyl)-beta-D-glucosaminyl 1-phosphate + UMP  (cytosol)
   Genes: WP_070742209.1

34. Endotoxin Synthesis (myristoyl transferase) (EDTXS2), EC 2.3.1.243
   KDO(2)-lipid IV(A) with laurate + Myristoyl-ACP (n-C14:0ACP) → Acyl carrier protein + KDO(2)-lipid (A)  (cytosol)

35. Heptosyltransferase I (LPS core synthesis) (HEPT1), EC 2.4
   ADP-L-glycero-D-manno-heptose + KDO(2)-lipid (A) → ADP + H+ + Heptosyl-kdo2-lipidA  (cytosol)
   Genes: WP_083325938.1

36. Heptosyltransferase II (LPS core synthesis) (HEPT2), EC 2
   ADP-L-glycero-D-manno-heptose + Heptosyl-kdo2-lipidA → ADP + H+ + Heptosyl-heptosyl-kdo2-lipidA  (cytosol)
   Genes: WP_094123078.1

37. LPS heptose kinase I (LPS core synthesis) (HEPK1)
   ATP + Heptosyl-heptosyl-kdo2-lipidA → ADP + H+ + Phospho-heptosyl-heptosyl-kdo2-lipidA  (cytosol)

38. Heptosyltransferase III (LPS core synthesis) (HEPT3)
   ADP-L-glycero-D-manno-heptose + Phospho-heptosyl-heptosyl-kdo2-lipidA → ADP + H+ + Heptosyl-phospho-heptosyl-heptosyl-kdo2-lipidA  (cytosol)
   Genes: WP_083326022.1

39. LPS heptose kinase II (LPS core synthesis) (HEPK2)
   ATP + Heptosyl-phospho-heptosyl-heptosyl-kdo2-lipidA → ADP + H+ + Phospho-heptosyl-phospho-heptosyl-heptosyl-kdo2-lipidA  (cytosol)

40. 3-deoxy-D-manno-octulosonic acid transferase III (LPS core biosynthesis) (MOAT3C)
   CMP-3-deoxy-D-manno-octulosonate + Phospho-heptosyl-phospho-heptosyl-heptosyl-kdo2-lipidA → CMP + H+ + Kdo-phospho-heptosyl-phospho-heptosyl-heptosyl-kdo2-lipidA  (cytosol)

41. Rhamnosyltransferase I (LPS core biosynthesis) (RHAT1)
   DTDP-L-rhamnose + Kdo-phospho-heptosyl-phospho-heptosyl-heptosyl-kdo2-lipidA → DTDP + H+ + Inner core oligosaccharide lipid A (E coli)  (cytosol)

42. Glucosyltransferase I (LPS core synthesis) (GLCTR1)
   Inner core oligosaccharide lipid A (E coli) + UDPglucose → Glucosyl-inner core oligosaccharide lipid A + H+ + UDP  (cytosol)

43. Galactosyltransferase I (LPS core synthesis) (GALT1)
   Glucosyl-inner core oligosaccharide lipid A + UDPglucose → Galactosyl-glucosyl-inner core oligosaccharide lipid A + H+ + UDP  (cytosol)
   Genes: WP_083325846.1

44. Glucosyltransferase II (LPS core synthesis) (GLCTR2)
   Galactosyl-glucosyl-inner core oligosaccharide lipid A + UDPglucose → Glucosyl-galactosyl-glucosyl-inner core oligosaccharide lipid A + H+ + UDP  (cytosol)

45. Glucosyltransferase III (LPS core synthesis) (GLCTR3)
   Glucosyl-galactosyl-glucosyl-inner core oligosaccharide lipid A + UDPglucose → Glucosyl-glucosyl-galactosyl-glucosyl-inner core oligosaccharide lipid A + H+ + UDP  (cytosol)
   Genes: WP_070742274.1

46. Heptosyltransferase IV (LPS core synthesis) (HEPT4), EC 2.4.1.56
   ADP-L-glycero-D-manno-heptose + Glucosyl-glucosyl-galactosyl-glucosyl-inner core oligosaccharide lipid A → ADP + Core oligosaccharide lipid A + H+  (cytosol)

47. Core oligosaccharide lipid A transport via ABC system (periplasm) (COLIPAabcpp)
   ATP [cytosol] + Core oligosaccharide lipid A [cytosol] + H2O [cytosol] → ADP [cytosol] + H+ [cytosol] + Phosphate [cytosol] + Core oligosaccharide lipid A [periplasm]
   Genes: WP_070745868.1

48. O16 anitgen (x4) ligase (periplasm) (O16A4Lpp)
   Core oligosaccharide lipid A + (O16 antigen)x4 undecaprenyl diphosphate → H+ + (O16 antigen)x4 core oligosaccharide lipid A + Undecaprenyl diphosphate  (periplasm)

49. O16 antigen (x4) core oligosaccharide lipid A transport (periplasm to extracellular) (O16A4COLIPAtex)
   (O16 antigen)x4 core oligosaccharide lipid A [periplasm] → (O16 antigen)x4 core oligosaccharide lipid A [extracellular space]

50. Lipid A transport via ABC system (periplasm) (LIPAabcpp)
   ATP [cytosol] + H2O [cytosol] + KDO(2)-lipid (A) [cytosol] → ADP [cytosol] + H+ [cytosol] + Phosphate [cytosol] + KDO(2)-lipid (A) [periplasm]
   Genes: WP_070741326.1 or WP_070745868.1

51. Phosphoethanolamine transferase (c-C16:1) (PETNT161pp)
   KDO(2)-lipid (A) + Phosphatidylethanolamine (dihexadec-9enoyl, n-C16:1) → 1,2-Diacyl-sn-glycerol (dihexadec-9-enoyl, n-C16:1) + Phosphoethanolamine KDO(2)-lipid (A)  (periplasm)

52. Phosphoethanolamine lipid A transport via vector (periplasm to extracellular) (ENLIPAtex)
   Phosphoethanolamine KDO(2)-lipid (A) [periplasm] → Phosphoethanolamine KDO(2)-lipid (A) [extracellular space]

53. Rhamanosyl-N-acetylglucosamyl-undecaprenyl diphosphate O-acetyltransferase (LPS O16 antigen biosynthesis) (O16AT)
   Acetyl-CoA + Rhamanosyl-N-acetylglucosamyl-undecaprenyl diphosphate → O-acetyl-rhamanosyl-N-acetylglucosamyl-undecaprenyl diphosphate + CoA  (cytosol)
   Genes: WP_070742722.1

54. Glucosyltransferase I (LPS O16 antigen biosynthesis) (O16GLCT1)
   O-acetyl-rhamanosyl-N-acetylglucosamyl-undecaprenyl diphosphate + UDPglucose → Glucosyl-O-acetyl-rhamanosyl-N-acetylglucosamyl-undecaprenyl diphosphate + H+ + UDP  (cytosol)

55. Galactofuranosyltransferase (LPS O16 antigen biosynthesis) (O16GALFT)
   Glucosyl-O-acetyl-rhamanosyl-N-acetylglucosamyl-undecaprenyl diphosphate + UDP-D-galacto-1,4-furanose → Galactofuranosyl-glucosyl-O-acetyl-rhamanosyl-N-acetylglucosamyl-undecaprenyl diphosphate + H+ + UDP  (cytosol)

56. Glucosyltransferase II (LPS O16 antigen biosynthesis) (O16GLCT2)
   Galactofuranosyl-glucosyl-O-acetyl-rhamanosyl-N-acetylglucosamyl-undecaprenyl diphosphate + UDPglucose → H+ + O16 antigen undecaprenyl diphosphate + UDP  (cytosol)

57. O16 antigen (flippase, cytoplasm to periplasm) (O16AUNDtpp)
   O16 antigen undecaprenyl diphosphate [cytosol] → O16 antigen undecaprenyl diphosphate [periplasm]
   Genes: WP_070743345.1

58. O16 antigen polymerase (periplasm) (O16AP1pp)
   2 O16 antigen undecaprenyl diphosphate → H+ + (O16 antigen)x2 undecaprenyl diphosphate + Undecaprenyl diphosphate  (periplasm)

59. O16 antigen polymerase (periplasm) (O16AP2pp)
   (O16 antigen)x2 undecaprenyl diphosphate + O16 antigen undecaprenyl diphosphate → H+ + (O16 antigen)x3 undecaprenyl diphosphate + Undecaprenyl diphosphate  (periplasm)

60. O16 antigen polymerase (periplasm) (O16AP3pp)
   (O16 antigen)x3 undecaprenyl diphosphate + O16 antigen undecaprenyl diphosphate → H+ + (O16 antigen)x4 undecaprenyl diphosphate + Undecaprenyl diphosphate  (periplasm)

61. Sedoheptulose 7-phosphate isomerase (S7PI), EC 5.3.1.28
   Sedoheptulose 7-phosphate → D-Glycero-D-manno-heptose 7-phosphate  (cytosol)
   Genes: WP_094123105.1

62. D-glycero-D-manno-heptose 7-phosphate kinase (GMHEPK)
   ATP + D-Glycero-D-manno-heptose 7-phosphate → ADP + D-Glycero-D-manno-heptose 1,7-bisphosphate + H+  (cytosol)
   Genes: WP_070744651.1

63. D-glycero-D-manno-heptose 1,7-bisphosphate phosphatase (GMHEPPA)
   D-Glycero-D-manno-heptose 1,7-bisphosphate + H2O → D-Glycero-D-manno-heptose 1-phosphate + Phosphate  (cytosol)
   Genes: WP_070746553.1

64. D-glycero-D-manno-hepose 1-phosphate adenyltransferase (GMHEPAT), EC 2.7.7.70
   ATP + D-Glycero-D-manno-heptose 1-phosphate + H+ → ADP-D-glycero-D-manno-heptose + Diphosphate  (cytosol)
   Genes: WP_070744651.1

65. ADP-D-glycero-D-manno-heptose epimerase (AGMHE), EC 5.1.3.20
   ADP-D-glycero-D-manno-heptose → ADP-L-glycero-D-manno-heptose  (cytosol)
   Genes: WP_070740653.1 or WP_070743188.1

66. UDP-N-acetylglucosamine 3-dehydrogenase, NAD-dependent (UACGAMDH)
   NAD+ + UDP-N-acetyl-D-glucosamine ⇌ H+ + NADH + UDP-2-acetamido-2-deoxy-alpha-D-ribo-hexopyranos-3-ulose  (cytosol)

67. UDP-2-acetamido-2-deoxy-alpha-D-ribo-hexopyranos-3-ulose 3-aminotransferase (UACGAMOAT)
   L-Glutamate + UDP-2-acetamido-2-deoxy-alpha-D-ribo-hexopyranos-3-ulose ⇌ 2-Oxoglutarate + UDP-2-N-acetylglucose-2,3-diamine  (cytosol)
   Genes: WP_070747094.1

68. UDP-4''-ketopentose:UDP-4-amino-4-deoxy-L-arabinose aminotransferase (UDPKAAT), EC 2.6.1.87
   L-Glutamate + UDP-4-keto-pyranose ⇌ 2-Oxoglutarate + Uridine 5''-diphospho-{beta}-4-deoxy-4-amino-L-arabinose  (cytosol)
   Genes: WP_070742717.1 or WP_070745040.1 or WP_083325840.1

69. UDP-L-Ara4N formyltransferase (ULA4NFT), EC 2.1.2.13
   10-Formyltetrahydrofolate + Uridine 5''-diphospho-{beta}-4-deoxy-4-amino-L-arabinose → H+ + 5,6,7,8-Tetrahydrofolate + Uridine 5''-diphospho-{beta}-4-deoxy-4-formamido-L-arabinose  (cytosol)
   Genes: WP_070742285.1

70. UDP-glucuronate C-4'' decarboxylase (UDPGDC), EC 1.1.1.305
   NAD+ + UDP-D-glucuronate → CO2 + NADH + UDP-4-keto-pyranose  (cytosol)
   Genes: WP_070742285.1